Hopanoid biosynthesis in Flexivirga aerilata

Class: Secondary metabolite biosynthesis. Proteins placed by automatic annotation (unreviewed entries).

Other members. Genes: shc (HJ588_04115, A0A849AJ82)
